Organism: Vibrio mytili. Proteins placed by automatic annotation (unreviewed entries).

Member: acyl phosphate:glycerol-3-phosphate acyltransferase (EC 2.3.1.275). Genes: plsY (SU60_18965, A0A0C3HMM0)
  an acyl phosphate + sn-glycerol 3-phosphate = a 1-acyl-sn-glycero-3-phosphate + phosphate [RHEA:34075]

Pathway: phospholipid metabolism (lipid metabolism) in Vibrio mytili.
